Galactose metabolism - Gluconacetobacter diazotrophicus PA1 5 (Brazil)
KEGG pathway gdi00052
Organism: Gluconacetobacter diazotrophicus PA1 5 (Brazil) (Prokaryotes > Bacteria > Alphaproteobacteria > Gluconacetobacter)
Genes are placed on KEGG's reference pathway by orthology. The organism may not use every step.
Class: Metabolism > Carbohydrate metabolism

[Galactonate degradation, De Ley-Doudoroff pathway, galactonate => glycerate-3P (module M00552, complete in this genome)]
1) D-Galactonate => 2-Dehydro-3-deoxy-D-galactonate. D-Galactonate <=> 2-Dehydro-3-deoxy-D-galactonate + H2O (R03033, EC 4.2.1.6). Catalysed by galactonate dehydratase: dgoD (GDI2171).
2) 2-Dehydro-3-deoxy-D-galactonate => 2-Dehydro-3-deoxy-6-phospho-D-galactonate. ATP + 2-Dehydro-3-deoxy-D-galactonate <=> ADP + 2-Dehydro-3-deoxy-6-phospho-D-galactonate (R03387, EC 2.7.1.58). Catalysed by 2-dehydro-3-deoxygalactonokinase: dgoK (GDI2173).
3) 2-Dehydro-3-deoxy-6-phospho-D-galactonate => D-Glyceraldehyde 3-phosphate. 2-Dehydro-3-deoxy-6-phospho-D-galactonate <=> Pyruvate + D-Glyceraldehyde 3-phosphate (R01064, EC 4.1.2.21). Catalysed by 2-dehydro-3-deoxyphosphogalactonate aldolase: dgoA (GDI2172).
4) D-Glyceraldehyde 3-phosphate => 3-Phospho-D-glyceroyl phosphate. D-Glyceraldehyde 3-phosphate + Orthophosphate + NAD+ <=> 3-Phospho-D-glyceroyl phosphate + NADH + H+ (R01061, EC 1.2.1.12). Catalysed by glyceraldehyde 3-phosphate dehydrogenase (phosphorylating): gap (GDI2302).
5) 3-Phospho-D-glyceroyl phosphate => 3-Phospho-D-glycerate. ATP + 3-Phospho-D-glycerate <=> ADP + 3-Phospho-D-glyceroyl phosphate (R01512, EC 2.7.2.3). Catalysed by phosphoglycerate kinase: pgk (GDI2303).

[Galactose degradation, Leloir pathway, galactose => alpha-D-glucose-1P (module M00632, partly present)]
1) D-Galactose <=> alpha-D-Galactose (R10619, EC 5.1.3.3). Catalysed by aldose 1-epimerase: galM (GDI0866), GDI2105.
2) alpha-D-Galactose => alpha-D-Galactose 1-phosphate. Reaction R01092. No gene is listed for this step.
3) alpha-D-Galactose 1-phosphate + UDP-glucose <=> UDP-alpha-D-galactose + D-Glucose 1-phosphate. Reaction R00955. No gene is listed for this step.
4) UDP-alpha-D-galactose <=> UDP-glucose. UDP-glucose <=> UDP-alpha-D-galactose (R00291, EC 5.1.3.2). Catalysed by UDP-glucose 4-epimerase: galE (GDI0834).

[Further reactions]
  Galactitol => D-Tagatose. Galactitol + NAD+ <=> D-Tagatose + NADH + H+ (R02928, EC 1.1.1.16). Catalysed by galactitol 2-dehydrogenase / sorbitol dehydrogenase: fabG (GDI2638).
  alpha-D-Glucose <=> alpha-D-Glucose 6-phosphate. ATP + alpha-D-Glucose <=> ADP + alpha-D-Glucose 6-phosphate (R01786, EC 2.7.1.2). Catalysed by glucokinase: GDI1760.
  D-Glucose 1-phosphate <=> UDP-glucose. UTP + D-Glucose 1-phosphate <=> Diphosphate + UDP-glucose (R00289, EC 2.7.7.9). Catalysed by UTP--glucose-1-phosphate uridylyltransferase: exoN (GDI1898).
  D-Glucose 1-phosphate <=> alpha-D-Glucose 6-phosphate (R00959, EC 5.4.2.2). Catalysed by phosphoglucomutase: pgm (GDI3137).

[Compounds on the reference map, across all species]
UDP-glucose; D-Glucose; UDP-alpha-D-galactose; D-Fructose 6-phosphate; Sucrose; D-Fructose; D-Glucose 1-phosphate; Glycerone phosphate; Glycerol; D-Glyceraldehyde 3-phosphate; D-Galactose; myo-Inositol; D-Mannose; Lactose; alpha-D-Glucose; alpha-D-Galactose 1-phosphate; Raffinose; D-Glyceraldehyde; alpha-D-Glucose 6-phosphate; D-Sorbitol; D-Tagatose; D-Galactonate; alpha-D-Galactose; D-Tagatose 6-phosphate; D-Galactose 6-phosphate; N-Acetyl-D-galactosamine; 2-Dehydro-3-deoxy-D-galactonate; alpha-D-Galactosyl-(1->3)-1D-myo-inositol; 2-Dehydro-3-deoxy-6-phospho-D-galactonate; Stachyose; Galactitol; D-Galactosamine; D-Galactono-1,5-lactone; D-Galactono-1,4-lactone; UDP-alpha-D-galactofuranose; D-Tagatose 1,6-bisphosphate; Lactose 6'-phosphate; Melibiitol; Epimelibiose; 3-beta-D-Galactosyl-sn-glycerol; Melibiose; D-Gal alpha 1->6D-Gal alpha 1->6D-Glucose; Galactan; Galactitol 1-phosphate; N-Acetyl-D-galactosamine 6-phosphate; D-Galactosamine 6-phosphate

[Modules complete in this genome]
  Galactonate degradation, De Ley-Doudoroff pathway, galactonate => glycerate-3P (M00552)

[Related pathways]
  Glycolysis / Gluconeogenesis; Pentose phosphate pathway; Pentose and glucuronate interconversions; Fructose and mannose metabolism; Amino sugar and nucleotide sugar metabolism
